Pathway: Pinene, camphor and geraniol degradation - Enterobacter asburiae L1
KEGG pathway eau00907
Organism: Enterobacter asburiae L1 (Prokaryotes > Bacteria > Enterobacteria > Enterobacter)
Derived from the reference map by orthology, which does not show that the pathway is active here.
Class: Metabolism > Metabolism of terpenoids and polyketides

Reactions
Geraniol => Geranial. Geraniol + NADP+ <=> Geranial + NADPH + H+ (R03581, EC 1.1.1.183). Catalysed by alcohol/geraniol dehydrogenase (NADP+): DI57_20885.
7-Methyl-3-oxo-6-octenoyl-CoA => 5-Methylhex-4-enoyl-CoA. 7-Methyl-3-oxo-6-octenoyl-CoA + CoA <=> 5-Methylhex-4-enoyl-CoA + Acetyl-CoA (R08091, EC 2.3.1.16). Catalysed by acetyl-CoA acyltransferase: fadI (DI57_03470), fadA (DI57_19550).
(2E)-5-Methylhexa-2,4-dienoyl-CoA => 3-Hydroxy-5-methylhex-4-enoyl-CoA. (2E)-5-Methylhexa-2,4-dienoyl-CoA + H2O <=> 3-Hydroxy-5-methylhex-4-enoyl-CoA (R08093, EC 4.2.1.17). Catalysed by enoyl-CoA hydratase: DI57_08510; 3-hydroxyacyl-CoA dehydrogenase / enoyl-CoA hydratase / 3-hydroxybutyryl-CoA epimerase: fadJ (DI57_03475); 3-hydroxyacyl-CoA dehydrogenase / enoyl-CoA hydratase / 3-hydroxybutyryl-CoA epimerase / enoyl-CoA isomerase: fadB (DI57_19555).
3-Hydroxy-5-methylhex-4-enoyl-CoA => 5-Methyl-3-oxo-4-hexenoyl-CoA. 3-Hydroxy-5-methylhex-4-enoyl-CoA + NAD+ <=> 5-Methyl-3-oxo-4-hexenoyl-CoA + NADH + H+ (R08094, EC 1.1.1.35). Catalysed by 3-hydroxyacyl-CoA dehydrogenase / enoyl-CoA hydratase / 3-hydroxybutyryl-CoA epimerase: fadJ; 3-hydroxyacyl-CoA dehydrogenase / enoyl-CoA hydratase / 3-hydroxybutyryl-CoA epimerase / enoyl-CoA isomerase: fadB.
5-Methyl-3-oxo-4-hexenoyl-CoA => 3-Methylcrotonyl-CoA. 5-Methyl-3-oxo-4-hexenoyl-CoA + CoA <=> 3-Methylcrotonyl-CoA + Acetyl-CoA (R08095, EC 2.3.1.16). Catalysed by acetyl-CoA acyltransferase: fadI, fadA.
cis-2-Methyl-5-isopropylhexa-2,5-dienoyl-CoA => 3-Hydroxy-2,6-dimethyl-5-methylene-heptanoyl-CoA. cis-2-Methyl-5-isopropylhexa-2,5-dienoyl-CoA + H2O <=> 3-Hydroxy-2,6-dimethyl-5-methylene-heptanoyl-CoA (R06411, EC 4.2.1.17). Catalysed by enoyl-CoA hydratase: DI57_08510; 3-hydroxyacyl-CoA dehydrogenase / enoyl-CoA hydratase / 3-hydroxybutyryl-CoA epimerase: fadJ; 3-hydroxyacyl-CoA dehydrogenase / enoyl-CoA hydratase / 3-hydroxybutyryl-CoA epimerase / enoyl-CoA isomerase: fadB.
trans-2-Methyl-5-isopropylhexa-2,5-dienoyl-CoA => 3-Hydroxy-2,6-dimethyl-5-methylene-heptanoyl-CoA. trans-2-Methyl-5-isopropylhexa-2,5-dienoyl-CoA + H2O <=> 3-Hydroxy-2,6-dimethyl-5-methylene-heptanoyl-CoA (R06412, EC 4.2.1.17). Catalysed by enoyl-CoA hydratase: DI57_08510; 3-hydroxyacyl-CoA dehydrogenase / enoyl-CoA hydratase / 3-hydroxybutyryl-CoA epimerase: fadJ; 3-hydroxyacyl-CoA dehydrogenase / enoyl-CoA hydratase / 3-hydroxybutyryl-CoA epimerase / enoyl-CoA isomerase: fadB.
Nerol => cis-Citral. Nerol + NADP+ <=> cis-Citral + NADPH + H+ (R08083, EC 1.1.1.183). Catalysed by alcohol/geraniol dehydrogenase (NADP+): DI57_20885.
